Pentose and glucuronate interconversions in Ictalurus punctatus
Subsystem of 7998 (GEMsforTrophicLevels), a genome-scale metabolic model of Ictalurus punctatus. It holds 18 reactions and 15 genes.

1. HMR_4592, EC 1.1.1.21
   D-xylose + H+ + NADPH <=> NADP+ + xylitol  (cytosol)
   Genes: ENSIPUG00000006082 or ENSIPUG00000009095 or ENSIPUG00000021030 or ENSIPUG00000024151

2. HMR_4591, EC 1.1.1.15
   NAD+ + xylitol => H+ + L-xylulose + NADH  (cytosol)
   Genes: ENSIPUG00000003447 or ENSIPUG00000014921
   Evidence: PMID 13373783

3. HMR_4590, EC 1.1.1.10
   H+ + L-xylulose + NADPH => NADP+ + xylitol  (cytosol)
   Genes: ENSIPUG00000017215
   Evidence: PMID 28341, 4397414, 6821187

4. HMR_4593, EC 1.1.1.9
   NAD+ + xylitol => D-xylulose + H+ + NADH  (cytosol)
   Genes: ENSIPUG00000023442

5. HMR_4595, EC 2.7.1.17
   ADP + D-xylulose-5-phosphate + H+ <=> ATP + D-xylulose  (cytosol)
   Genes: ENSIPUG00000024699

6. D-xylose aldose-ketose-isomerase (R01432), EC 5.3.1.5
   D-xylose <=> D-xylulose  (cytosol)

7. HMR_8342
   H+ + L-xylulose + NADH <=> L-arabitol + NAD+  (cytosol)

8. HMR_8353
   3-dehydro-L-gulonate + H+ <=> CO2 + L-xylulose  (cytosol)

9. HMR_4594, EC 1.1.1.179
   D-xylose + NADP+ => D-xylonolactone + H+ + NADPH  (cytosol)
   Genes: ENSIPUG00000010698

10. HMR_8341, EC 1.1.1.21, 1.1.1.2
   H+ + L-arabinose + NADPH => L-arabitol + NADP+  (cytosol)
   Genes: ENSIPUG00000006082 or ENSIPUG00000006321 or ENSIPUG00000024151

11. HMR_8344
   glucuronate + H+ + NADPH <=> L-gulonate + NADP+  (endoplasmic reticulum)
   Genes: ENSIPUG00000006321

12. HMR_8352
   3-dehydro-L-gulonate + H+ + NADH <=> L-gulonate + NAD+  (cytosol)
   Genes: ENSIPUG00000003986

13. HMR_6537, EC 1.1.1.2
   glucuronate + H+ + NADPH <=> L-gulonate + NADP+  (cytosol)
   Genes: ENSIPUG00000006321
   Evidence: PMID 1748675

14. HMR_8726
   ATP + D-ribulose => ADP + H+ + ribulose-5-phosphate  (cytosol)
   Genes: ENSIPUG00000010213

15. HMR_8727, EC 2.4.1.117
   H2O + UDP-glucuronate => D-glucuronate 1-phosphate + 2 H+ + UMP  (cytosol)
   Genes: ENSIPUG00000009551

16. HMR_8728
   D-glucuronate 1-phosphate + H2O => glucuronate + Pi  (cytosol)

17. ATP:D-glucuronate 1-phosphotransferase (R01476), EC 2.7.1.43
   ATP + glucuronate <=> ADP + D-glucuronate 1-phosphate  (cytosol)

18. HMR_8729, EC 4.1.1.35
   H2O + UDP-glucuronate => glucuronate + H+ + UDP  (cytosol)
   Genes: ENSIPUG00000023908